A KEGG organism pathway
Organism: Sorangium sp. So ce836 (Prokaryotes > Bacteria > Myxococcota > Sorangium)
Genes are placed on KEGG's reference pathway by orthology. The organism may not use every step.
Only part of this genome's gene assignments is listed here.

Reactions:
L-Tyrosine => L-Tyrosyl-tRNA(Tyr). ATP + L-Tyrosine + tRNA(Tyr) <=> AMP + Diphosphate + L-Tyrosyl-tRNA(Tyr) (R02918, EC 6.1.1.1). Catalysed by tyrosyl-tRNA synthetase: tyrS (NQZ70_00767).
L-Arginine => L-Arginyl-tRNA(Arg). ATP + L-Arginine + tRNA(Arg) <=> AMP + Diphosphate + L-Arginyl-tRNA(Arg) (R03646, EC 6.1.1.19). Catalysed by arginyl-tRNA synthetase: argS (NQZ70_09029).
L-Asparagine => L-Asparaginyl-tRNA(Asn). ATP + L-Asparagine + tRNA(Asn) <=> AMP + Diphosphate + L-Asparaginyl-tRNA(Asn) (R03648, EC 6.1.1.22). Catalysed by asparaginyl-tRNA synthetase: asnS (NQZ70_07373).
L-Asparaginyl-tRNA(Asn) => L-Aspartyl-tRNA(Asn). L-Asparaginyl-tRNA(Asn) + L-Glutamate + Orthophosphate + ADP <=> L-Aspartyl-tRNA(Asn) + L-Glutamine + ATP + H2O (R04212, EC 6.3.5.6). Catalysed by aspartyl-tRNA(Asn)/glutamyl-tRNA(Gln) amidotransferase subunit A: aam_2 (NQZ70_06162); aspartyl-tRNA(Asn)/glutamyl-tRNA(Gln) amidotransferase subunit B: gatB (NQZ70_00786); aspartyl-tRNA(Asn)/glutamyl-tRNA(Gln) amidotransferase subunit C: gatC (NQZ70_05481).
L-Cysteine => L-Cysteinyl-tRNA(Cys). ATP + L-Cysteine + tRNA(Cys) <=> AMP + Diphosphate + L-Cysteinyl-tRNA(Cys) (R03650, EC 6.1.1.16). Catalysed by cysteinyl-tRNA synthetase: cysS (NQZ70_06836).
L-Glutamine => Glutaminyl-tRNA. ATP + L-Glutamine + tRNA(Gln) <=> AMP + Diphosphate + Glutaminyl-tRNA (R03652, EC 6.1.1.18). Catalysed by glutaminyl-tRNA synthetase: NQZ70_10194.
Glutaminyl-tRNA => L-Glutamyl-tRNA(Gln). Glutaminyl-tRNA + L-Glutamate + Orthophosphate + ADP <=> L-Glutamyl-tRNA(Gln) + L-Glutamine + ATP + H2O (R03905, EC 6.3.5.7). Catalysed by aspartyl-tRNA(Asn)/glutamyl-tRNA(Gln) amidotransferase subunit A: aam_2; aspartyl-tRNA(Asn)/glutamyl-tRNA(Gln) amidotransferase subunit B: gatB; aspartyl-tRNA(Asn)/glutamyl-tRNA(Gln) amidotransferase subunit C: gatC.
Glycine => Glycyl-tRNA(Gly). ATP + Glycine + tRNA(Gly) <=> AMP + Diphosphate + Glycyl-tRNA(Gly) (R03654, EC 6.1.1.14). Catalysed by glycyl-tRNA synthetase alpha chain: glyQ (NQZ70_00705); glycyl-tRNA synthetase beta chain: glyS (NQZ70_09381).
L-Histidine => L-Histidyl-tRNA(His). ATP + L-Histidine + tRNA(His) <=> AMP + Diphosphate + L-Histidyl-tRNA(His) (R03655, EC 6.1.1.21). Catalysed by histidyl-tRNA synthetase: hisS (NQZ70_05858).
L-Leucine => L-Leucyl-tRNA. ATP + L-Leucine + tRNA(Leu) <=> AMP + Diphosphate + L-Leucyl-tRNA (R03657, EC 6.1.1.4). Catalysed by leucyl-tRNA synthetase: leuS_1 (NQZ70_05185), leuS_2 (NQZ70_08786).
L-Lysine => L-Lysyl-tRNA. ATP + L-Lysine + tRNA(Lys) <=> AMP + Diphosphate + L-Lysyl-tRNA (R03658, EC 6.1.1.6). Catalysed by lysyl-tRNA synthetase, class II: lysU (NQZ70_02128).
L-Methionyl-tRNA + 10-Formyltetrahydrofolate <=> Tetrahydrofolate + N-Formylmethionyl-tRNA (R03940, EC 2.1.2.9). Catalysed by methionyl-tRNA formyltransferase: fmt_1 (NQZ70_06435), fmt_2 (NQZ70_09299).
L-Phenylalanine => L-Phenylalanyl-tRNA(Phe). ATP + L-Phenylalanine + tRNA(Phe) <=> AMP + Diphosphate + L-Phenylalanyl-tRNA(Phe) (R03660, EC 6.1.1.20). Catalysed by phenylalanyl-tRNA synthetase alpha chain: pheS (NQZ70_04291); phenylalanyl-tRNA synthetase beta chain: pheT (NQZ70_04290).
L-Proline => L-Prolyl-tRNA(Pro). ATP + L-Proline + tRNA(Pro) <=> AMP + Diphosphate + L-Prolyl-tRNA(Pro) (R03661, EC 6.1.1.15). Catalysed by prolyl-tRNA synthetase: proS (NQZ70_04718).
L-Serine => L-Seryl-tRNA(Ser). ATP + L-Serine + tRNA(Ser) <=> AMP + Diphosphate + L-Seryl-tRNA(Ser) (R03662, EC 6.1.1.11). Catalysed by seryl-tRNA synthetase: serS (NQZ70_09638).
L-Threonine => L-Threonyl-tRNA(Thr). ATP + L-Threonine + tRNA(Thr) <=> AMP + Diphosphate + L-Threonyl-tRNA(Thr) (R03663, EC 6.1.1.3). Catalysed by threonyl-tRNA synthetase: thrZ (NQZ70_05788), thrS (NQZ70_07808).
L-Tryptophan => L-Tryptophanyl-tRNA(Trp). ATP + L-Tryptophan + tRNA(Trp) <=> AMP + Diphosphate + L-Tryptophanyl-tRNA(Trp) (R03664, EC 6.1.1.2). Catalysed by tryptophanyl-tRNA synthetase: trpS2 (NQZ70_07676), trpS (NQZ70_08762).
L-Valine => L-Valyl-tRNA(Val). ATP + L-Valine + tRNA(Val) <=> AMP + Diphosphate + L-Valyl-tRNA(Val) (R03665, EC 6.1.1.9). Catalysed by valyl-tRNA synthetase: valS (NQZ70_06577).
L-Aspartate => L-Aspartyl-tRNA(Asp). tRNA(Asp) + L-Aspartate + ATP <=> L-Aspartyl-tRNA(Asp) + Diphosphate + AMP (R05577, EC 6.1.1.12). Catalysed by aspartyl-tRNA synthetase: aspS (NQZ70_09801).
L-Glutamate => L-Glutamyl-tRNA(Glu). tRNA(Glu) + L-Glutamate + ATP <=> L-Glutamyl-tRNA(Glu) + Diphosphate + AMP (R05578, EC 6.1.1.17). Catalysed by glutamyl-tRNA synthetase: gltX_2 (NQZ70_00843).
L-Serine => L-Seryl-tRNA(Sec). ATP + L-Serine + tRNA(Sec) <=> AMP + Diphosphate + L-Seryl-tRNA(Sec) (R08218, EC 6.1.1.11). Catalysed by seryl-tRNA synthetase: serS.

Name of this pathway: Aminoacyl-tRNA biosynthesis - Sorangium sp. So ce836
KEGG pathway sorg00970
Class: Genetic Information Processing > Translation
